A KEGG organism pathway
Organism: Anneissia japonica (feather star) (Eukaryotes > Animals > other Deuterostomes > Echinoderms)
Derived from the reference map by orthology, which does not show that the pathway is active here.

Interactions and regulation (reference wiring, genes placed by orthology)
* Key: -> activation, -| inhibition, => induced expression, =| repressed expression, --- binding, -+- dissociation, ..> indirect effect, -/- lost interaction, ... state change.
* 117104855 [ANO5]/117116744 [ANO7] ... Phosphatidylserine
* 117101940 [XKR4_6_7]/117104146 [XKR4_6_7] ... Phosphatidylserine
* 117112248 [DRS2]/117119119 [ATP11] --- 117107634 [TMEM30]
* 117112248 [DRS2]/117119119 [ATP11] ... Phosphatidylserine
* 117115445 [CALR]/117121621 [CALR] --- 117109550 [LRP1]
* 117120283 [MAP2K1] phosphorylates 117124552 [ERK]
* 117124552 [ERK] => 117112565 [ATP2A] (indirect effect)
* 117112565 [ATP2A] -| 117101257 [CAMK2] (indirect effect)
* 117101257 [CAMK2] phosphorylates 117108729 [P38]
* 117108729 [P38] phosphorylates 117116454 [MAPKAPK2]
* 117104846 [RAB5A]/117104999 [RAB5B] --- 117105572 [VPS3] group (117105572 [VPS3], 117102180 [VPS8], 117109990 [VPS11], 117108975 [VPS18], 117122142 [VPS33A])
* 117115074 [DUSP2S] -| 117124552 [ERK]
* NAD+ -> 117105934 [SIRT1]
* 117105934 [SIRT1] -> 117118600 [PBX1]
* 117109990 [VPS11] group (117109990 [VPS11], 117108975 [VPS18], 117122142 [VPS33A], 117113095 [VPS39], 117104192 [VPS41]) --- 117105444 [RAB7A]
* 117111315 [LIPA]/117109567 [LIPA]/117109576 [LIPA] -> 117124269 [NR1H2]

Genes
* 117122335: 85/88 kDa calcium-independent phospholipase A2-like [K16343; EC 3.1.1.4]
* 117103049: ADAM 17-like protease isoform X1 [K06059; EC 3.4.24.86]
* 117101974: disintegrin and metalloproteinase domain-containing protein 10-like [K06704; EC 3.4.24.81]
* 117101975: disintegrin and metalloproteinase domain-containing protein 10-like isoform X1 [K06704; EC 3.4.24.81]
* 117122527: aryl hydrocarbon receptor nuclear translocator 2-like isoform X1 [K09097]
* 117124552: mitogen-activated protein kinase 1-like isoform X1 [K04371; EC 2.7.11.24]
* 117116704: retinoic acid receptor RXR-alpha-B-like isoform X1 [K08524]
* 117104336: thrombospondin-1-like [K16857]
* 117120283: dual specificity mitogen-activated protein kinase kinase 1-like [K04368; EC 2.7.12.2]
* 117112132: cyclic AMP-responsive element-binding protein 1-like isoform X1 [K05870]
* 117112565: calcium-transporting ATPase sarcoplasmic/endoplasmic reticulum type-like isoform X1 [K05853; EC 7.2.2.10]
* 117101257: calcium/calmodulin-dependent protein kinase type II subunit delta-like isoform X1 [K04515; EC 2.7.11.17]
* 117108729: mitogen-activated protein kinase 14-like [K04441; EC 2.7.11.24]
* 117116454: MAP kinase-activated protein kinase 2-like isoform X1 [K04443; EC 2.7.11.1]
* 117115074: dual specificity protein phosphatase 6-like [K04459; EC 3.1.3.16, 3.1.3.48]
* 117104855: anoctamin-4-like isoform X1 [K19480]
* 117116744: anoctamin-7-like isoform X1 [K19501]
* 117101940: uncharacterized protein LOC117101940 [K26811]
* 117104146: XK-related protein 6-like [K26811]
* 117112248: phospholipid-transporting ATPase IB-like [K14802; EC 7.6.2.1]
* 117119119: probable phospholipid-transporting ATPase IF [K26934; EC 7.6.2.1]
* 117107634: cell cycle control protein 50A-like [K26935]
* 117121729: focal adhesion kinase 1-like isoform X1 [K05725; EC 2.7.10.2]
* 117113870: crk-like protein isoform X1 [K04438]
* 117107559: engulfment and cell motility protein 1-like [K12366]
* 117111522: ras-related C3 botulinum toxin substrate 1-like [K04392]
* 117118074: ras-related protein Rac1 [K04392]
* 117118075: ras-related C3 botulinum toxin substrate 1 [K04392]
* 117109141: ras-related C3 botulinum toxin substrate 1-like [K04392]
* 117115445: calreticulin-like [K08057]
* 117121621: calreticulin-like [K08057]
* 117109550: low-density lipoprotein receptor-related protein 1-like [K04550]
* 117104846: ras-related protein Rab-5C-like [K07887, K07888]
* 117104999: ras-related protein Rab-5A-like [K07888]
* 117105572: transforming growth factor-beta receptor-associated protein 1-like [K20177]
* 117102180: vacuolar protein sorting-associated protein 8 homolog [K20178]
* 117109990: vacuolar protein sorting-associated protein 11 homolog isoform X1 [K20179]
* 117108975: vacuolar protein sorting-associated protein 18 homolog [K20181]
* 117122142: vacuolar protein sorting-associated protein 33A-like [K20182]
* 117115273: ras-related protein Rab-14 [K07881]
* 117113095: LOW QUALITY PROTEIN: vam6/Vps39-like protein [K20183]
* 117104192: vacuolar protein sorting-associated protein 41 homolog [K20184]
* 117105444: ras-related protein Rab-7a-like [K07897; EC 3.6.5.2]
* 117111857: arginase, hepatic-like [K01476; EC 3.5.3.1]
* 117108514: ornithine decarboxylase-like [K01581; EC 4.1.1.17]
* 117124269: oxysterols receptor LXR-alpha-like isoform X1 [K08535]
* 117105006: carnitine O-palmitoyltransferase 1, liver isoform-like [K08765; EC 2.3.1.21]
* 117122658: carnitine O-palmitoyltransferase 1, liver isoform-like [K08765; EC 2.3.1.21]
* 117113151: cytochrome b-c1 complex subunit Rieske, mitochondrial-like [K00411; EC 7.1.1.8]
* 117105934: NAD-dependent protein deacetylase sirtuin-1-like [K11411; EC 2.3.1.286]
* 117118600: pre-B-cell leukemia transcription factor 1-like [K09355]
* 117111315: gastric triacylglycerol lipase-like isoform X1 [K01052; EC 3.1.1.13]
* 117109567: lysosomal acid lipase/cholesteryl ester hydrolase-like [K01052; EC 3.1.1.13]
* 117109576: gastric triacylglycerol lipase-like [K01052; EC 3.1.1.13]
* 117117142: group XV phospholipase A2-like [K06129; EC 3.1.1.5]
* 117100477: glucose transporter type 1-like isoform X1 [K07299]
* 117114235: tyrosine-protein phosphatase non-receptor type 11-like [K07293; EC 3.1.3.48]

The pathway described above: Efferocytosis - Anneissia japonica (feather star)
KEGG pathway ajc04148
Class: Cellular Processes > Transport and catabolism
